Cobalamin transport and metabolism - Dendroctonus ponderosae (mountain pine beetle)
KEGG pathway dpa04980
Organism: Dendroctonus ponderosae (mountain pine beetle) (Eukaryotes > Animals > Insects > Coleoptera)
The steps and any description are KEGG's general ones. This genome's genes are matched to them by orthology.
Class: Organismal Systems > Digestive system

Interactions and regulation (reference wiring, genes placed by orthology)
  109539538 [ZNF143_76] binds Hcf.
  109543555 [MMAB] activates Cob(II)alamin by binding.
  Cob(II)alamin binds 109536527 [MMADHC].
  Cob(II)alamin activates 109536527 [MMADHC] by binding.
  109536527 [MMADHC] changes state to Cob(II)alamin.
  [Methionine synthase]-cob(II)alamin activates 109546268 [MTRR] by binding.

Genes
  109536527: cobalamin trafficking protein CblD isoform X1 [K26006]
  109543555: corrinoid adenosyltransferase MMAB [K00798; EC 2.5.1.17]
  109546268: methionine synthase reductase [K00597; EC 1.16.1.8]
  109539538: zinc finger protein 143 isoform X1 [K20828]
  Hcf (109537945): host cell factor 1 [K14966]
  109546524: peroxiredoxin-1 [K13279; EC 1.11.1.24]

Compounds on the reference map, across all species
L-Methionine; Succinyl-CoA; Tetrahydrofolate; L-Homocysteine; Cobamide coenzyme; 5-Methyltetrahydrofolate; Cob(II)alamin; (R)-Methylmalonyl-CoA; Cyanocobalamin; [Methionine synthase]-cob(II)alamin; [Methionine synthase]-methylcob(III)alamin; Methylcobalamin; Hydroxocobalamin; [Methionine synthase]-cob(I)alamin

Related pathways
  Cysteine and methionine metabolism; Valine, leucine and isoleucine degradation; One carbon pool by folate; Endocytosis; Vitamin digestion and absorption
